Organism: Micromonospora taraxaci. Proteins placed by automatic annotation (unreviewed entries).

Member: enoyl-[acyl-carrier-protein] reductase (NADH) (EC 1.3.1.9). Genes: FHU34_112287 (A0A561VZA5)
  a 2,3-saturated acyl-[ACP] + NAD(+) = a (2E)-enoyl-[ACP] + NADH + H(+) [RHEA:10240]

Pathway: mycolic acid biosynthesis (lipid metabolism) in Micromonospora taraxaci.
